AGORA2 Grimontia hollisae CIP 101886: Propanoate metabolism
Organism: Grimontia hollisae CIP 101886
13 reactions and 23 genes.
Reactions are grouped by the subsystem they have in other AGORA2 strains.

- Acetoacetate + ATP + CoA -> Acetoacetyl-CoA + AMP + Diphosphate in the cytoplasm. Acetoacetyl Coenzyme A:Acetate Coa-Transferase (EC 6.2.1.16), encoded by g.2925.peg.1455 or ((g.2925.peg.1250 or g.2925.peg.277 or g.2925.peg.1748 or g.2925.peg.1595 or g.2925.peg.2241 or g.2925.peg.2190) and unknown gene). Rhea 16120; KEGG R01357; MetaNetX MNXR95136.
- CoA + 3-oxopropanoate + NADP+ <-> H+ + Malonyl-CoA + NADPH in the cytoplasm. 3-Oxopropanoate:NADP+ oxidoreductase (decarboxylating, CoA-acetylating), encoded by g.2925.peg.2067 or g.2925.peg.149. MetaNetX MNXR8994.
- Malonyl-CoA + Pyruvate <-> Acetyl-CoA + Oxaloacetate in the cytoplasm. Malonyl CoA pyruvate carboxytransferase, encoded by g.2925.peg.1230. MetaNetX MNXR14578.
- H2O + Oxaloacetate + Propanoyl-CoA -> 2-methylcitrate(3-) + CoA + H+ in the cytoplasm. 2-Methylcitrate Synthase (EC 2.3.3.5), encoded by g.2925.peg.66 or g.2925.peg.184. Rhea 23783; KEGG R00931; MetaNetX MNXR101417.
- 2-methylcitrate(3-) -> (Z)-but-2-ene-1,2,3-tricarboxylate + H2O in the cytoplasm. 2-methylcitrate dehydratase (EC 4.2.1.79), encoded by g.2925.peg.150. MetaNetX MNXR33677.
- (Z)-but-2-ene-1,2,3-tricarboxylate + H2O <-> (2S,3R)-3-hydroxybutane-1,2,3-tricarboxylate in the cytoplasm. 2-Methylisocitrate Dehydratase (EC 4.2.1.99), encoded by g.2925.peg.3590 or g.2925.peg.3039. MetaNetX MNXR3548.
- (2S,3R)-3-hydroxybutane-1,2,3-tricarboxylate <-> Pyruvate + Succinate in the cytoplasm. methylisocitrate lyase (EC 4.1.3.30), encoded by g.2925.peg.139. MetaNetX MNXR3442.
- (S)-methylmalonyl-CoA(5-) + Pyruvate <-> Oxaloacetate + Propanoyl-CoA in the cytoplasm. S 2 Methyl 3 oxopropanoyl CoA pyruvate carboxyltransferase, encoded by g.2925.peg.1230. MetaNetX MNXR84576.
- phosphate + Propanoyl-CoA -> CoA + Propanoyl phosphate in the cytoplasm. Phosphate acetyltransferase (EC 2.3.1.8), encoded by g.2925.peg.131. MetaNetX MNXR4501.
- ADP + Propanoyl phosphate <-> ATP + Propionate in the cytoplasm. Propionate kinase (EC 2.7.2.1), encoded by g.2925.peg.916 or g.2925.peg.433. MetaNetX MNXR4375.
- ATP + CoA + Propionate -> ADP + phosphate + Propanoyl-CoA in the cytoplasm. Acetate Coenzyme A Ligase (ADP-Forming) (EC 6.2.1.13), encoded by g.2925.peg.1033 and g.2925.peg.758. MetaNetX MNXR95221.
- ATP + CoA + Propionate -> AMP + Propanoyl-CoA + Diphosphate in the cytoplasm. Acetyl Coenzyme A Synthase (Propionate) (EC 6.2.1.17), encoded by g.2925.peg.758. MetaNetX MNXR95222.
- 2-Oxobutanoate + CoA -> Formate + Propanoyl-CoA in the cytoplasm. 2-Oxobutanoate formate lyase (EC 2.3.1.54), encoded by g.2925.peg.1063 or g.2925.peg.375. MetaNetX MNXR3938.